L-serine biosynthesis in Spizaetus tyrannus

Class: Amino-acid biosynthesis. Proteins placed by automatic annotation (unreviewed entries).

Sub-pathway: L-serine from 3-phospho-D-glycerate
Step 1 of 3: phosphoglycerate dehydrogenase (EC 1.1.1.95). Genes: Phgdh (SPITYR_R06059, A0A7L0BIM7)
  (2R)-3-phosphoglycerate + NAD(+) = 3-phosphooxypyruvate + NADH + H(+) [RHEA:12641]
Step 2 of 3: phosphoserine transaminase (EC 2.6.1.52). Genes: Psat1 (SPITYR_R04206, A0A7L0BYV6)
  O-phospho-L-serine + 2-oxoglutarate = 3-phosphooxypyruvate + L-glutamate [RHEA:14329]
